Carbapenem biosynthesis - Cutibacterium modestum
KEGG pathway prl00332
Organism: Cutibacterium modestum (Prokaryotes > Bacteria > Actinomycetota > Cutibacterium)
The steps and any description are KEGG's general ones. This genome's genes are matched to them by orthology.
Class: Metabolism > Biosynthesis of other secondary metabolites

Carbapenems are broad-spectrum beta-lactam antibiotics, which are often considered as the antibiotics of last resort. A naturally occurring carbapenem, thienamycin, was first discovered in Streptomyces cattleya. This diagram shows how a simple carbapenem, carbapenem-3-carboxylate, is synthesized from malonyl-CoA and pyrroline-5-carboxylate. For structurally complex carbapenems, such as thienamycin, olivanic acid, epi-thienamycin and carbapenems of the OA-6129 group, uncertainty remains about the mechanism and timing for the inversion of the C-5 carbapenam bridgehead, the desaturation of the C-2/C-3 bond and the attachment of the C-2 and C-6 side chains.

Reactions:
- L-Glutamate => L-Glutamyl 5-phosphate. ATP + L-Glutamate <=> ADP + L-Glutamyl 5-phosphate (R00239, EC 2.7.2.11). Catalysed by glutamate 5-kinase: BCB70_00770.
- L-Glutamyl 5-phosphate => L-Glutamate 5-semialdehyde. L-Glutamate 5-semialdehyde + Orthophosphate + NADP+ <=> L-Glutamyl 5-phosphate + NADPH + H+ (R03313, EC 1.2.1.41). Catalysed by glutamate-5-semialdehyde dehydrogenase: BCB70_00775.
